One subsystem of EMBL GEMs Bizionia argentinensis JUB59, a genome-scale metabolic model of Bizionia argentinensis JUB59: 37 reactions and 25 genes.
The model file names no subsystems; reactions are grouped by the subsystem or pathway that their identifiers have in BiGG, VMH, KEGG or MetaCyc, so a group may be only a fragment of its pathway.

- 3'-AMP [extracellular space] + H+ [extracellular space] <=> H+ [cytosol] + 3'-AMP [cytosol]. 3  AMP transport inout via proton symport, no gene assigned.
- Adenosine [extracellular space] + H+ [extracellular space] => Adenosine [cytosol] + H+ [cytosol]. Adenosine transport in via proton symport, encoded by WP_008637097.1.
- ATP [cytosol] + Cadmium [cytosol] + H2O [cytosol] => ADP [cytosol] + H+ [cytosol] + Phosphate [cytosol] + Cadmium [extracellular space]. Cadmium transport out via ABC system (EC 3.6.3.46), encoded by WP_008639675.1.
- Cadmium [cytosol] + H+ [extracellular space] + Potassium [extracellular space] => H+ [cytosol] + Potassium [cytosol] + Cadmium [extracellular space]. Cadminum transport out via antiport, encoded by WP_008637752.1.
- Citrate [extracellular space] + H+ [extracellular space] + Nickel [extracellular space] => Citrate [cytosol] + H+ [cytosol] + Nickel [cytosol]. Citrate transport in via Ni complex, no gene assigned.
- Co2+ [cytosol] <=> Co2+ [extracellular space]. Cobalt (Co+2) transport via diffusion (extracellular to cytoplasm), encoded by WP_008636424.1.
- ATP [cytosol] + Cu2+ [cytosol] + H2O [cytosol] => ADP [cytosol] + H+ [cytosol] + Phosphate [cytosol] + Cu2+ [extracellular space]. Copper export via ATPase (EC 3.6.3.4), encoded by WP_008639365.1.
- Cytidine [extracellular space] + H+ [extracellular space] => Cytidine [cytosol] + H+ [cytosol]. Cytidine transport in via proton symport, encoded by WP_008637097.1.
- D-Alanine [extracellular space] + H+ [extracellular space] <=> D-Alanine [cytosol] + H+ [cytosol]. D-alanine transport via proton symport, encoded by WP_008638942.1 or WP_008639327.1.
- Dodecanoate (n-C12:0) [periplasm] + H+ [periplasm] => Dodecanoate (n-C12:0) [cytosol] + H+ [cytosol]. Dodecanoate transport via proton symport, no gene assigned.
- H+ [extracellular space] + D-Serine [extracellular space] <=> H+ [cytosol] + D-Serine [cytosol]. D-serine transport via proton symport, encoded by WP_008639327.1.
- ATP [cytosol] + H2O [cytosol] + Fe2+ [extracellular space] => ADP [cytosol] + Fe2+ [cytosol] + H+ [cytosol] + Phosphate [cytosol]. Iron (II) transport via ABC system, encoded by WP_008634858.1 or WP_008636530.1.
- Phosphoenolpyruvate [cytosol] + Galactitol [extracellular space] => Galactitol 1-phosphate [cytosol] + Pyruvate [cytosol]. Galactitol transport via PEP:Pyr PTS, no gene assigned.
- L-Glutamate [extracellular space] + H+ [extracellular space] <=> L-Glutamate [cytosol] + H+ [cytosol]. L glutamate transport via proton symport  reversible, encoded by WP_008634746.1.
- L-Glutamate [extracellular space] + Sodium [extracellular space] => L-Glutamate [cytosol] + Sodium [cytosol]. Na+/glutamate symport, encoded by WP_008634746.1 or WP_008634998.1.
- Glycine betaine [extracellular space] + H+ [extracellular space] <=> Glycine betaine [cytosol] + H+ [cytosol]. Glycine betaine transport via proton symport, reversible, encoded by WP_008634596.1.
- H+ [periplasm] + Hexadecanoate (n-C16:0) [periplasm] => H+ [cytosol] + Hexadecanoate (n-C16:0) [cytosol]. Hexadecanoate transport via proton symport, encoded by WP_008639275.1.
- H+ [extracellular space] + 4-Hydroxyphenylacetate [extracellular space] <=> H+ [cytosol] + 4-Hydroxyphenylacetate [cytosol]. Ydroxyphenylacetate transport in via proton symporter, no gene assigned.
- H+ [extracellular space] + L-Isoleucine [extracellular space] <=> H+ [cytosol] + L-Isoleucine [cytosol]. L isoleucine reversible transport via proton symport, encoded by WP_008639642.1.
- H+ [extracellular space] + Myo-Inositol [extracellular space] <=> H+ [cytosol] + Myo-Inositol [cytosol]. Inositol transport in via proton symport, no gene assigned.
- Potassium [extracellular space] => Potassium [cytosol]. Potassium transport via uniport (facilitated diffusion), encoded by WP_008636001.1.
- H+ [extracellular space] + L-Leucine [extracellular space] <=> H+ [cytosol] + L-Leucine [cytosol]. L leucine reversible transport via proton symport, encoded by WP_008639642.1.
- L-Lactate [cytosol] + H+ [extracellular space] => H+ [cytosol] + L-Lactate [extracellular space]. L LACt3, encoded by WP_040288705.1.
- L-Lysine [cytosol] + H+ [extracellular space] => H+ [cytosol] + L-Lysine [extracellular space]. L lysine transport out via proton antiport reversible, encoded by WP_040287972.1.
- L-Lactate [cytosol] + Sodium [cytosol] + 2 H+ [extracellular space] + L-Malate [extracellular space] => 2 H+ [cytosol] + L-Malate [cytosol] + L-Lactate [extracellular space] + Sodium [extracellular space]. Malate HNa lactate antiporter, encoded by WP_008634807.1.
- Magnesium [extracellular space] => Magnesium [cytosol]. Magnesium transport in/out via permease (no H+), encoded by WP_008636424.1 or WP_008636582.1 or WP_008637490.1.
- ATP [cytosol] + H2O [cytosol] + Mn2+ [extracellular space] => ADP [cytosol] + H+ [cytosol] + Mn2+ [cytosol] + Phosphate [cytosol]. Manganese transport via ABC system (EC 3.6.3.35), encoded by WP_008636534.1 and WP_008636535.1 and WP_008636542.1 and WP_040288077.1.
- H+ [periplasm] + Octadecanoate (n-C18:0) [periplasm] => H+ [cytosol] + Octadecanoate (n-C18:0) [cytosol]. Octadecanoate transport via proton symport, no gene assigned.
- H+ [periplasm] + Octadecenoate (n-C18:1) [periplasm] => H+ [cytosol] + Octadecenoate (n-C18:1) [cytosol]. Octadecenoate transport via proton symport, no gene assigned.
- H+ [extracellular space] + Phenylacetic acid [extracellular space] <=> H+ [cytosol] + Phenylacetic acid [cytosol]. PACt2r, no gene assigned.
- H+ [extracellular space] + Sulfate [extracellular space] => H+ [cytosol] + Sulfate [cytosol]. Sulfate transport in via proton symport, encoded by WP_008634979.1.
- Sulfur [extracellular space] <=> Sulfur [cytosol]. Sulfur diffusion, spontaneous (no gene).
- H+ [extracellular space] + Thymidine [extracellular space] => H+ [cytosol] + Thymidine [cytosol]. Thymidine transport in via proton symport, encoded by WP_008637097.1.
- H+ [extracellular space] + L-Threonine [extracellular space] <=> H+ [cytosol] + L-Threonine [cytosol]. L threonine reversible transport via proton symport, no gene assigned.
- H+ [extracellular space] + L-Valine [extracellular space] <=> H+ [cytosol] + L-Valine [cytosol]. L valine reversible transport via proton symport, encoded by WP_008639642.1.
- Citrate [extracellular space] + H+ [extracellular space] + Zinc [extracellular space] => Citrate [cytosol] + H+ [cytosol] + Zinc [cytosol]. Citrate transport in via Zn complex, no gene assigned.
- Zinc [cytosol] + H+ [extracellular space] + Potassium [extracellular space] => H+ [cytosol] + Potassium [cytosol] + Zinc [extracellular space]. Zinc transport out via antiport, encoded by WP_008637752.1.

Genes: WP_008637097.1, WP_008639675.1, WP_008637752.1, WP_008636424.1, WP_008639365.1, WP_008638942.1, WP_008639327.1, WP_008634858.1, WP_008636530.1, WP_008634746.1, WP_008634998.1, WP_008634596.1, WP_008639275.1, WP_008639642.1, WP_008636001.1, WP_040288705.1, WP_040287972.1, WP_008634807.1, WP_008636582.1, WP_008637490.1, WP_008636534.1, WP_008636535.1, WP_008636542.1, WP_040288077.1, WP_008634979.1

Subsystem: Transport